Organism: Wuchereria bancrofti. Proteins placed by automatic annotation (unreviewed entries).

Sub-pathway: D-glyceraldehyde 3-phosphate and glycerone phosphate from D-glucose
Step 1 of 4: hexokinase (EC 2.7.1.1); glucokinase (EC 2.7.1.2); mannokinase (EC 2.7.1.7). Genes: WBA_LOCUS4855 (J9EJY8), WBA_LOCUS1730 (A0A3P7DX84)
  D-glucose + ATP = D-glucose 6-phosphate + ADP + H(+) [RHEA:17825]
  a D-hexose + ATP = a D-hexose 6-phosphate + ADP + H(+) [RHEA:22740]
  D-fructose + ATP = D-fructose 6-phosphate + ADP + H(+) [RHEA:16125]
  D-mannose + ATP = D-mannose 6-phosphate + ADP + H(+) [RHEA:11028]
Step 2 of 4: glucose-6-phosphate isomerase (EC 5.3.1.9). Genes: pgi (WBA_LOCUS5588, A0A3P7FNS1)
  alpha-D-glucose 6-phosphate = beta-D-fructose 6-phosphate [RHEA:11816]
Step 3 of 4: 6-phosphofructokinase (EC 2.7.1.11). Genes: WBA_LOCUS6382 (A0A3P7E0V0), WBA_LOCUS12201 (A0A3P7EGE4), WBA_LOCUS9761 (A0A3P7ELP0), WBA_LOCUS4484 (A0A3P7FJW3)
  beta-D-fructose 6-phosphate + ATP = beta-D-fructose 1,6-bisphosphate + ADP + H(+) [RHEA:16109]
Step 4 of 4: fructose-bisphosphate aldolase (EC 4.1.2.13). Genes: WBA_LOCUS3133 (J9EVQ4)
  beta-D-fructose 1,6-bisphosphate = D-glyceraldehyde 3-phosphate + dihydroxyacetone phosphate [RHEA:14729]

Sub-pathway: D-glyceraldehyde 3-phosphate from glycerone phosphate
Step 1 of 1: triose-phosphate isomerase (EC 5.3.1.1). Genes: TPI (C7EZL0)
  D-glyceraldehyde 3-phosphate = dihydroxyacetone phosphate [RHEA:18585]

Sub-pathway: pyruvate from D-glyceraldehyde 3-phosphate
Step 1 of 5: glyceraldehyde-3-phosphate dehydrogenase (phosphorylating) (EC 1.2.1.12); glyceraldehyde-3-phosphate dehydrogenase (NAD(P)(+)) (phosphorylating) (EC 1.2.1.59). Genes: WBA_LOCUS3167 (A0A3P7DIY7)
  D-glyceraldehyde 3-phosphate + phosphate + NAD(+) = (2R)-3-phospho-glyceroyl phosphate + NADH + H(+) [RHEA:10300]
Step 2 of 5: phosphoglycerate kinase (EC 2.7.2.3). Genes: WBA_LOCUS4485 (A0A3P7E574)
  (2R)-3-phosphoglycerate + ATP = (2R)-3-phospho-glyceroyl phosphate + ADP [RHEA:14801]
Step 2 of 5: phosphoglycerate kinase (EC 2.7.2.3); non-specific serine/threonine protein kinase (EC 2.7.11.1). Genes: WBA_LOCUS9002 (A0A3P7DZJ9)
  (2R)-3-phosphoglycerate + ATP = (2R)-3-phospho-glyceroyl phosphate + ADP [RHEA:14801]
  L-seryl-[protein] + ATP = O-phospho-L-seryl-[protein] + ADP + H(+) [RHEA:17989]
Step 3 of 5: phosphoglycerate mutase (2,3-diphosphoglycerate-dependent) (EC 5.4.2.11); phosphoglycerate mutase (2,3-diphosphoglycerate-independent) (EC 5.4.2.12). Genes: B1P0R4
  (2R)-2-phosphoglycerate = (2R)-3-phosphoglycerate [RHEA:15901]
Step 5 of 5: pyruvate kinase (EC 2.7.1.40). Genes: WBA_LOCUS1597 (A0A3P7DES6), WBA_LOCUS1659 (A0A3P7DG87), WBA_LOCUS8589 (A0A3P7E0S2), WBA_LOCUS9710 (A0A3P7E7B4), WBA_LOCUS9964 (A0A3P7E9C0)
  pyruvate + ATP = phosphoenolpyruvate + ADP + H(+) [RHEA:18157]

Not placed at a step:
Other members. Genes: B0LSI5, iPGM (B4XK96), WBA_LOCUS7986 (A0A3P7DWV6), WBA_LOCUS2155 (A0A3P7DZ30), WBA_LOCUS8439 (A0A3P7E0B7), WBA_LOCUS9160 (A0A3P7EHC5)

Pathway: glycolysis (carbohydrate degradation) in Wuchereria bancrofti.
